Cell cycle organisation > organelle division > plastid division > peptidoglycan system > UDP-N-acetylmuramic acid pentapeptide formation
Chara braunii, MapMan bin assignment (PLAZA 5.0)

Identifier: 13.6.1.8.2
Parent bin: Cell cycle organisation > organelle division > plastid division > peptidoglycan system
Child terms with annotated genes: Cell cycle organisation > organelle division > plastid division > peptidoglycan system > UDP-N-acetylmuramic acid pentapeptide formation > enzyme MurC (1); Cell cycle organisation > organelle division > plastid division > peptidoglycan system > UDP-N-acetylmuramic acid pentapeptide formation > enzyme MurD (1); Cell cycle organisation > organelle division > plastid division > peptidoglycan system > UDP-N-acetylmuramic acid pentapeptide formation > enzyme MurE (1); Cell cycle organisation > organelle division > plastid division > peptidoglycan system > UDP-N-acetylmuramic acid pentapeptide formation > D-alanine:D-alanine ligase (DDL) (1)

Cell cycle organisation > organelle division > plastid division > peptidoglycan system > UDP-N-acetylmuramic acid pentapeptide formation > enzyme MurC (1):
CBR_g40775

Cell cycle organisation > organelle division > plastid division > peptidoglycan system > UDP-N-acetylmuramic acid pentapeptide formation > enzyme MurD (1):
CBR_g671

Cell cycle organisation > organelle division > plastid division > peptidoglycan system > UDP-N-acetylmuramic acid pentapeptide formation > enzyme MurE (1):
CBR_g32224

Cell cycle organisation > organelle division > plastid division > peptidoglycan system > UDP-N-acetylmuramic acid pentapeptide formation > D-alanine:D-alanine ligase (DDL) (1):
CBR_g38233
